Pathway: Steroid degradation - Plantibacter sp. PA-3-X8
KEGG pathway plap00984
Organism: Plantibacter sp. PA-3-X8 (Prokaryotes > Bacteria > Actinomycetota > Plantibacter)
Genes are placed on KEGG's reference pathway by orthology. The organism may not use every step.
Only part of this genome's gene assignments is listed here.
Class: Metabolism > Xenobiotics biodegradation and metabolism

## Reactions
- 3-[(3aS,4S,5R,7aS)-5-Hydroxy-7a-methyl-1-oxooctahydro-1H-inden-4-yl]-3-oxopropanoyl-CoA => Acetyl-CoA + (3aS,4S,5R,7aS)-5-Hydroxy-7a-methyl-1-oxooctahydro-1H-indene-4-carboxyl-CoA. 3-[(3aS,4S,5R,7aS)-5-Hydroxy-7a-methyl-1-oxooctahydro-1H-inden-4-yl]-3-oxopropanoyl-CoA + CoA <=> (3aS,4S,5R,7aS)-5-Hydroxy-7a-methyl-1-oxooctahydro-1H-indene-4-carboxyl-CoA + Acetyl-CoA (R13479, EC 2.3.1.16). Catalysed by acetyl-CoA acyltransferase: EAO79_02330, EAO79_13575.
- 9-Carboxy-6-methyl-3,7-dioxononanoyl-CoA => Acetyl-CoA + 7-Carboxy-4-methyl-5-oxoheptanoyl-CoA. 9-Carboxy-6-methyl-3,7-dioxononanoyl-CoA + CoA <=> 7-Carboxy-4-methyl-5-oxoheptanoyl-CoA + Acetyl-CoA (R13483, EC 2.3.1.16). Catalysed by acetyl-CoA acyltransferase: EAO79_02330, EAO79_13575.
- 3,24-Dioxocholest-4-en-26-oyl-CoA => Propanoyl-CoA + 3-Oxochol-4-en-24-oyl-CoA. 3,24-Dioxocholest-4-en-26-oyl-CoA + CoA <=> 3-Oxochol-4-en-24-oyl-CoA + Propanoyl-CoA (R13467, EC 2.3.1.16). Catalysed by acetyl-CoA acyltransferase: EAO79_02330, EAO79_13575.
- 3,22-Dioxochol-4-en-24-oyl-CoA => Acetyl-CoA + 3-Oxopregnene-20-carboxyl-CoA. 3,22-Dioxochol-4-en-24-oyl-CoA + CoA <=> 3-Oxopregnene-20-carboxyl-CoA + Acetyl-CoA (R13471, EC 2.3.1.16). Catalysed by acetyl-CoA acyltransferase: EAO79_02330, EAO79_13575.
